Organism: Arabidopsis thaliana
Source: MapMan bin assignment (Mercator4 X4, Ensembl Plants 39)

Genes assigned to this bin (1):
- PSY (PHYTOENE SYNTHASE)

MapMan bin: Secondary metabolism > terpenoids > terpenoid synthesis > carotenoid metabolism > PSY phytoene synthase
Identifier: 9.1.3.4.1
Parent bin: Secondary metabolism > terpenoids > terpenoid synthesis > carotenoid metabolism
